One subsystem of Gut microbiome atlas model msp_1024, a genome-scale metabolic model of uncultured Selenomonadales bacterium RUG048 (metagenomic species pangenome msp_1024): 3 reactions.
The model file names no subsystems; reactions are grouped by the subsystem or pathway that their identifiers have in BiGG, VMH, KEGG or MetaCyc, so a group may be only a fragment of its pathway.

- NADH + O2 + H+ + Anthracene -> NAD + cis-1,2-Anthracenediol in the cytosol. anthracene,NADH:oxygen oxidoreductase (1,2-hydroxylating) (EC 1.14.12.12), no gene assigned.
- NADH + O2 + H+ + Fluorene -> H2O + NAD + 9-Fluorenol in the cytosol. rxn11654 (EC 1.14.12.12), no gene assigned.
- NADH + O2 + H+ + Fluorene -> NAD + (+)-(1R,2S)-cis-3,4-Dihydroxy-3,4-dihyd in the cytosol. rxn11655 (EC 1.14.12.12), no gene assigned.

Subsystem: Polycyclic aromatic hydrocarbon degradation